L-phenylalanine biosynthesis in Paraburkholderia silviterrae

Class: Amino-acid biosynthesis. Proteins placed by automatic annotation (unreviewed entries).

Sub-pathway: phenylpyruvate from prephenate
Step 1 of 1: prephenate dehydratase (EC 4.2.1.51); chorismate mutase (EC 5.4.99.5). Genes: pheA (EYW47_09615, A0A4R5MCT4)
  prephenate + H(+) = 3-phenylpyruvate + CO2 + H2O [RHEA:21648]
  chorismate = prephenate [RHEA:13897]
